Organism: Brassica oleracea
Source: PlantRegMap

Genes with the motif in their promoter (404):
LOC106292281, LOC106292299, LOC106292564, LOC106292736, LOC106292878, LOC106292999, LOC106293123, LOC106293398, LOC106293656, LOC106293679, LOC106293704, LOC106293715, LOC106294011, LOC106294036, LOC106294369, LOC106294506, LOC106294617, LOC106294840, LOC106294917, LOC106295076, LOC106295264, LOC106295342, LOC106295548, LOC106295668, LOC106295723,
LOC106295787, LOC106295880, LOC106296026, LOC106296117, LOC106296174, LOC106296328, LOC106296436, LOC106296961, LOC106297141, LOC106297266, LOC106297281, LOC106297304, LOC106297327, LOC106297473, LOC106297550, LOC106297661, LOC106297735, LOC106297737, LOC106297992, LOC106298148, LOC106298286, LOC106298587, LOC106298695, LOC106298859, LOC106298979,
LOC106299031, LOC106299151, LOC106299186, LOC106299488, LOC106299591, LOC106299787, LOC106299886, LOC106300197, LOC106300293, LOC106300569, LOC106300571, LOC106300598, LOC106300724, LOC106300788, LOC106301028, LOC106301092, LOC106301157, LOC106301172, LOC106301259, LOC106301378, LOC106301652, LOC106302239, LOC106302288, LOC106302473, LOC106302537,
LOC106303010, LOC106303012, LOC106303119, LOC106303228, LOC106303318, LOC106303520, LOC106303615, LOC106303660, LOC106304305, LOC106304330, LOC106304371, LOC106304395, LOC106304487, LOC106304718, LOC106304818, LOC106304843, LOC106305083, LOC106305480, LOC106305501, LOC106305602, LOC106306489, LOC106306643, LOC106306668, LOC106306876, LOC106306959,
LOC106307133, LOC106307248, LOC106307409, LOC106307421, LOC106307476, LOC106307549, LOC106307567, LOC106307883, LOC106307895, LOC106308002, LOC106308030, LOC106308087, LOC106308250, LOC106308259, LOC106308320, LOC106308386, LOC106308497, LOC106308649, LOC106308794, LOC106308823, LOC106308880, LOC106309109, LOC106309398, LOC106309473, LOC106309506,
LOC106309671, LOC106309673, LOC106309805, LOC106309958, LOC106310493, LOC106310684, LOC106310709, LOC106310782, LOC106310820, LOC106311030, LOC106311074, LOC106311192, LOC106311224, LOC106311507, LOC106311561, LOC106311611, LOC106311753, LOC106311812, LOC106311821, LOC106311963, LOC106312009, LOC106312054, LOC106312133, LOC106312207, LOC106312223,
LOC106312298, LOC106312325, LOC106312368, LOC106312389, LOC106312659, LOC106312675, LOC106312890, LOC106313010, LOC106313326, LOC106313440, LOC106313473, LOC106313696, LOC106313778, LOC106313789, LOC106313791, LOC106313836, LOC106314038, LOC106314084, LOC106314401, LOC106314433, LOC106314475, LOC106314517, LOC106314539, LOC106314758, LOC106314813,
LOC106314892, LOC106314910, LOC106314911, LOC106315150, LOC106315151, LOC106315285, LOC106315550, LOC106315589, LOC106315682, LOC106316054, LOC106316091, LOC106316192, LOC106316552, LOC106316582, LOC106316624, LOC106316894, LOC106317099, LOC106317258, LOC106317272, LOC106317279, LOC106317283, LOC106317380, LOC106317443, LOC106317563, LOC106317613,
LOC106317735, LOC106317760, LOC106317764, LOC106317768, LOC106317838, LOC106317856, LOC106317872, LOC106317876, LOC106318836, LOC106318937, LOC106318971, LOC106319258, LOC106319505, LOC106319524, LOC106319671, LOC106319682, LOC106319755, LOC106319839, LOC106319879, LOC106320233, LOC106320338, LOC106320357, LOC106320359, LOC106320563, LOC106320572,
LOC106320798, LOC106320843, LOC106320931, LOC106320950, LOC106321048, LOC106321111, LOC106321432, LOC106321569, LOC106321970, LOC106322597, LOC106322792, LOC106322827, LOC106322833, LOC106322969, LOC106323129, LOC106323158, LOC106323681, LOC106323809, LOC106324033, LOC106324304, LOC106324542, LOC106324714, LOC106325064, LOC106325227, LOC106325643,
LOC106325675, LOC106325756, LOC106325803, LOC106325965, LOC106325969, LOC106326050, LOC106326127, LOC106326178, LOC106326186, LOC106326536, LOC106326619, LOC106326641, LOC106326645, LOC106326655, LOC106326666, LOC106326673, LOC106326919, LOC106327124, LOC106327155, LOC106327404, LOC106327600, LOC106327674, LOC106327976, LOC106328297, LOC106328336,
LOC106328755, LOC106328910, LOC106329098, LOC106329173, LOC106329450, LOC106329767, LOC106329806, LOC106330215, LOC106330220, LOC106330441, LOC106330793, LOC106330819, LOC106330839, LOC106330886, LOC106330918, LOC106330926, LOC106331057, LOC106331272, LOC106331358, LOC106331369, LOC106331790, LOC106331794, LOC106331863, LOC106332028, LOC106332174,
LOC106332375, LOC106332658, LOC106332745, LOC106332938, LOC106333015, LOC106333099, LOC106333166, LOC106333241, LOC106333352, LOC106333383, LOC106333424, LOC106333537, LOC106333852, LOC106333920, LOC106334044, LOC106334092, LOC106334316, LOC106334348, LOC106334413, LOC106334834, LOC106334894, LOC106335191, LOC106335285, LOC106335318, LOC106335337,
LOC106335476, LOC106336113, LOC106336229, LOC106336263, LOC106336353, LOC106336659, LOC106336684, LOC106336758, LOC106336871, LOC106337018, LOC106337043, LOC106337102, LOC106337109, LOC106337193, LOC106337246, LOC106337373, LOC106337718, LOC106337772, LOC106337846, LOC106338009, LOC106338019, LOC106338033, LOC106338218, LOC106338374, LOC106338714,
LOC106338765, LOC106338923, LOC106338992, LOC106338993, LOC106339014, LOC106339038, LOC106339231, LOC106339232, LOC106339258, LOC106339501, LOC106339679, LOC106340160, LOC106340265, LOC106340350, LOC106340811, LOC106340832, LOC106340887, LOC106340943, LOC106340945, LOC106341012, LOC106341042, LOC106341068, LOC106341119, LOC106341123, LOC106341347,
LOC106341405, LOC106341650, LOC106341704, LOC106341867, LOC106341908, LOC106342281, LOC106342932, LOC106343438, LOC106343850, LOC106343877, LOC106343883, LOC106343917, LOC106344189, LOC106344196, LOC106344309, LOC106344377, LOC106344436, LOC106344514, LOC106344634, LOC106345012, TRNAA-AGC, TRNAD-GUC, TRNAE-UUC, TRNAI-UAU, TRNAP-AGG,
TRNAQ-CUG, TRNAR-UCG, TRNAT-AGU, TRNAW-CCA

Regulon: LOC106344002 targets
